Organism: Lactuca sativa
Source: MapMan bin assignment (PLAZA 5.0)

Carbamoyl phosphate synthetase heterodimer (4):
Lsat_1_v5_gn_2_115701, Lsat_1_v5_gn_9_7920, Lsat_1_v5_gn_0_41420, Lsat_1_v5_gn_8_97760

Aspartate transcarbamoylase (6):
Lsat_1_v5_gn_0_47481, Lsat_1_v5_gn_7_113801, Lsat_1_v5_gn_5_3200, Lsat_1_v5_gn_0_6420, Lsat_1_v5_gn_3_138320, Lsat_1_v5_gn_9_64201

Dihydroorotase (1):
Lsat_1_v5_gn_4_66761

Dihydroorotate dehydrogenase (2):
Lsat_1_v5_gn_1_81640, Lsat_1_v5_gn_1_81660

UMP synthase (1):
Lsat_1_v5_gn_5_157360

CTP synthetase (3):
Lsat_1_v5_gn_2_59481 Lsat_1_v5_gn_3_103521 Lsat_1_v5_gn_3_140860

MapMan bin: Nucleotide metabolism > pyrimidines > de novo biosynthesis
Identifier: 6.2.1
Parent bin: Nucleotide metabolism > pyrimidines
Child terms with annotated genes: Nucleotide metabolism > pyrimidines > de novo biosynthesis > carbamoyl phosphate synthetase heterodimer (4); Nucleotide metabolism > pyrimidines > de novo biosynthesis > aspartate transcarbamoylase (6); Nucleotide metabolism > pyrimidines > de novo biosynthesis > dihydroorotase (1); Nucleotide metabolism > pyrimidines > de novo biosynthesis > dihydroorotate dehydrogenase (2); Nucleotide metabolism > pyrimidines > de novo biosynthesis > UMP synthase (1); Nucleotide metabolism > pyrimidines > de novo biosynthesis > CTP synthetase (3)
